Organism: Saccharum spontaneum
Source: MapMan bin assignment (PLAZA 5.0)

Component (12):
Sspon.06G0002790-1A, Sspon.06G0002790-2B, Sspon.01G0028300-3D, Sspon.01G0028300-2B, Sspon.02G0010690-2C, Sspon.02G0010690-3D, Sspon.01G0061490-1D, Sspon.01G0028300-1A, Sspon.06G0002790-1P, Sspon.06G0002790-4D, Sspon.02G0010690-1A, Sspon.06G0002790-3C

Component (18):
Sspon.01G0008680-1P, Sspon.01G0010740-1A, Sspon.01G0010740-2B, Sspon.01G0010740-3C, Sspon.02G0002930-1A, Sspon.02G0002930-2D, Sspon.02G0013510-1A, Sspon.02G0013510-2B, Sspon.02G0013510-3C, Sspon.02G0033610-1B, Sspon.02G0033610-2C, Sspon.04G0022380-1B, Sspon.04G0022380-2D, Sspon.08G0011930-1A, Sspon.08G0011930-1P, Sspon.08G0011930-2C, Sspon.08G0011930-3D, Sspon.08G0015780-1A

MapMan bin: Vesicle trafficking > ER export trafficking > protein cargo receptor activities > P24 GPI-anchor protein cargo receptor complex
Identifier: 22.1.2.1
Parent bin: Vesicle trafficking > ER export trafficking > protein cargo receptor activities
Child terms with annotated genes: Vesicle trafficking > ER export trafficking > protein cargo receptor activities > P24 GPI-anchor protein cargo receptor complex > component p24-beta (12); Vesicle trafficking > ER export trafficking > protein cargo receptor activities > P24 GPI-anchor protein cargo receptor complex > component p24-delta (18)
